Lipid metabolism > lipid degradation > phospholipase activities > phospholipase D activities > phospholipase D (PLD-epsilon)
Gossypium hirsutum, MapMan bin assignment (PLAZA 5.0)

Identifier: 5.7.2.4.4
Parent bin: Lipid metabolism > lipid degradation > phospholipase activities > phospholipase D activities

Genes assigned to this bin (1):
- Gohir.A02G115700
